1-deoxy-D-xylulose 5-phosphate biosynthesis in Pontibacter indicus

Class: Metabolic intermediate biosynthesis. Proteins placed by automatic annotation (unreviewed entries).

Sub-pathway: 1-deoxy-D-xylulose 5-phosphate from D-glyceraldehyde 3-phosphate and pyruvate
Step 1 of 1: 1-deoxy-D-xylulose-5-phosphate synthase (EC 2.2.1.7). Genes: dxs (SAMN05444128_2389, A0A1R3XHQ5)
  D-glyceraldehyde 3-phosphate + pyruvate + H(+) = 1-deoxy-D-xylulose 5-phosphate + CO2 [RHEA:12605]
